# LOC104820756 targets

Organism: Tarenaya hassleriana
Source: PlantRegMap
Method: promoter motif matches that lie in conserved elements or pass the FunTFBS conservation filter

Targets with a functional binding site (FunTFBS) (369):
LOC104800871, LOC104816018, LOC104802534, LOC104808395, LOC104812096, LOC104801767, LOC104799691, LOC104811925, LOC104804103, LOC104820951, LOC104820142, LOC104815935, LOC104820155, LOC104805329, LOC104807595, LOC104807655, LOC104805328, LOC104814699, LOC104802444, LOC104813491, LOC104804696, TRNAY-GUA, LOC104803899, LOC104819973, LOC104799787,
LOC104812225, LOC104806624, LOC104802271, LOC104802607, LOC104799376, LOC104816011, LOC104817606, LOC104804033, LOC104798558, LOC104814932, LOC104799616, LOC104809569, LOC104822689, LOC104806877, LOC104809459, LOC104802615, TRNAG-UCC, LOC104799166, LOC104820475, LOC104820399, LOC104814232, LOC104811074, LOC104807711, LOC104812947, LOC104803078,
LOC104820877, LOC104803575, LOC104802716, LOC104807342, LOC104807890, LOC104806470, LOC104804264, LOC104812097, LOC104820256, LOC104802376, LOC104804589, LOC104802866, LOC104804000, LOC104808679, LOC104819168, LOC104804908, LOC104814449, LOC104799621, LOC104808074, LOC104821465, LOC104815384, LOC104815410, LOC104815405, LOC104827698, LOC104825896,
LOC104811694, LOC104816660, LOC104824825, LOC104820881, LOC104800230, LOC104814704, LOC104816378, LOC104813642, LOC104800214, LOC104806997, LOC104827412, LOC104807203, LOC104809612, LOC104805693, LOC104802714, LOC104817827, LOC104823081, LOC104827041, LOC104806600, LOC104826574, LOC104825740, LOC104800996, TRNAK-CUU, LOC104821397, LOC104822637,
LOC104808802, LOC104800798, TRNAH-GUG, LOC104826957, LOC104819171, LOC104821822, LOC104802261, LOC104825078, LOC104827697, LOC104811875, LOC104824608, LOC104809701, LOC104798961, LOC104805917, LOC104825729, LOC104817071, LOC104799782, LOC104811064, LOC104804794, LOC104799251, LOC104805327, LOC104810820, LOC104823972, LOC104814937, LOC104798512,
LOC104813782, LOC104799721, TRNAF-GAA, LOC104810689, LOC104813487, LOC104817239, LOC104824737, LOC104822240, LOC104818086, LOC104802758, LOC104817462, LOC104819205, LOC104824410, LOC104819524, LOC104824877, LOC104827282, LOC104812649, LOC104799224, LOC104811804, LOC104821906, LOC104820450, LOC104825897, LOC104812397, LOC104802101, LOC104819365,
LOC104826175, LOC104818460, LOC104804388, LOC104812410, LOC104827347, LOC104818547, LOC104799540, LOC104801288, LOC104816054, LOC104821522, LOC104818374, LOC104805974, LOC104822893, LOC104817853, LOC104801254, LOC104801966, LOC104824530, LOC104813240, LOC104798945, LOC104810514, LOC104815990, TRNAQ-UUG, LOC104818776, LOC104803935, LOC104814918,
LOC104808407, LOC104824282, LOC104821615, LOC104805534, LOC104812416, LOC104818285, LOC104809006, LOC104806538, LOC104810453, LOC104814268, LOC104810388, LOC104811079, LOC104810821, LOC104822072, LOC104813834, LOC104799532, LOC104802359, LOC104801534, LOC104819519, LOC104806115, LOC104813426, LOC104817488, LOC104799035, LOC104820150, LOC104813257,
TRNAS-UGA, LOC104827262, LOC104822889, LOC104822827, LOC104811063, LOC104826573, LOC104812528, LOC104812116, LOC104806697, LOC104825909, LOC104819804, LOC104815934, LOC104803786, LOC104802565, LOC104827037, LOC104823842, LOC104822781, LOC104827294, LOC104825464, LOC104807547, LOC104807025, LOC104803571, LOC104818362, LOC104811527, LOC104826989,
LOC104803054, LOC104820875, LOC104823741, LOC104827269, LOC104815365, LOC104826940, LOC104814352, LOC104820391, LOC104816038, LOC104811540, LOC104821249, LOC104822298, LOC104816682, LOC104821570, LOC104811096, LOC104813672, LOC104803678, LOC104806226, LOC104827077, LOC104822973, LOC104812409, LOC104818960, LOC104805039, LOC104823895, TRNAW-CCA,
LOC104814947, LOC104804092, LOC104821680, LOC104801450, LOC104805624, LOC104799548, LOC104810155, LOC104816387, LOC104823182, LOC104807325, LOC104800297, LOC104807716, LOC104812574, LOC104802827, LOC104821678, LOC104811642, LOC104807596, LOC104823610, LOC104818788, LOC104817933, LOC104823621, LOC104824423, LOC104826276, LOC104805368, LOC104810346,
LOC104804875, LOC104824096, LOC104822659, LOC104805648, LOC104818439, LOC104827680, LOC104812964, LOC104814936, LOC104818638, LOC104814613, LOC104812070, LOC104817608, LOC104827052, LOC104820324, LOC104813357, LOC104821245, LOC104811287, LOC104825147, LOC104806977, LOC104807012, LOC104801337, LOC104805069, LOC104808262, LOC104813910, LOC104812399,
LOC104824971, LOC104810926, LOC104818100, LOC104822884, LOC104819874, LOC104824894, LOC104814579, LOC104823542, LOC104810198, LOC104820438, LOC104812389, LOC104817664, LOC104825952, LOC104813102, LOC104827053, LOC104827036, LOC104824995, LOC104809973, LOC104825083, LOC104821510, LOC104802151, LOC104826902, LOC104801800, LOC104821952, LOC104820442,
LOC104820012, LOC104815832, LOC104805159, LOC104817825, LOC104815109, LOC104819875, LOC104805794, LOC104806204, LOC104826721, LOC104823905, LOC104800213, LOC104822041, LOC104811615, LOC104816106, LOC104814204, LOC104807851, LOC104798467, LOC104820938, TRNAS-CGA, LOC104827571, LOC104817267, LOC104827476, LOC104810925, LOC104800031, LOC104824135,
LOC104813682, LOC104805158, LOC104816386, LOC104826013, LOC104825939, LOC104811920, LOC104800940, LOC104818120, LOC104823426, LOC104818640, LOC104822720, LOC104820080, LOC104807971, LOC104810329, LOC104807341, LOC104809056, LOC104824697, LOC104816218, LOC104801339

Targets with a motif in a conserved element (862):
LOC104798325, LOC104798369, LOC104798387, LOC104798388, LOC104798522, LOC104798535, LOC104798540, LOC104798563, LOC104798572, LOC104798593, LOC104798599, LOC104798628, LOC104798675, LOC104798688, LOC104798691, LOC104798832, LOC104798864, LOC104798880, LOC104798886, LOC104798887, LOC104798950, LOC104798974, LOC104798993, LOC104799068, LOC104799081,
LOC104799121, LOC104799162, LOC104799196, LOC104799218, LOC104799313, LOC104799322, LOC104799367, LOC104799386, LOC104799387, LOC104799415, LOC104799424, LOC104799465, LOC104799612, LOC104799672, LOC104799697, LOC104799698, LOC104799737, LOC104799766, LOC104799775, LOC104799965, LOC104800086, LOC104800097, LOC104800098, LOC104800128, LOC104800185,
LOC104800195, LOC104800207, LOC104800260, LOC104800315, LOC104800342, LOC104800364, LOC104800422, LOC104800423, LOC104800446, LOC104800454, LOC104800457, LOC104800510, LOC104800512, LOC104800526, LOC104800536, LOC104800549, LOC104800550, LOC104800558, LOC104800775, LOC104800805, LOC104800843, LOC104800852, LOC104800910, LOC104800914, LOC104800942,
LOC104800943, LOC104800979, LOC104801011, LOC104801019, LOC104801034, LOC104801100, LOC104801150, LOC104801159, LOC104801178, LOC104801181, LOC104801195, LOC104801209, LOC104801212, LOC104801290, LOC104801456, LOC104801458, LOC104801501, LOC104801571, LOC104801573, LOC104801587, LOC104801617, LOC104801678, LOC104801685, LOC104801696, LOC104801766,
LOC104801888, LOC104802003, LOC104802077, LOC104802102, LOC104802153, LOC104802208, LOC104802233, LOC104802252, LOC104802269, LOC104802276, LOC104802372, LOC104802435, LOC104802481, LOC104802482, LOC104802488, LOC104802529, LOC104802579, LOC104802628, LOC104802639, LOC104802684, LOC104802696, LOC104802744, LOC104802761, LOC104802771, LOC104802779,
LOC104802796, LOC104802806, LOC104802831, LOC104802833, LOC104802843, LOC104802873, LOC104802900, LOC104802927, LOC104802959, LOC104802966, LOC104802967, LOC104802972, LOC104802990, LOC104803026, LOC104803072, LOC104803103, LOC104803140, LOC104803166, LOC104803214, LOC104803216, LOC104803272, LOC104803317, LOC104803330, LOC104803387, LOC104803504,
LOC104803581, LOC104803607, LOC104803611, LOC104803778, LOC104803844, LOC104803863, LOC104803872, LOC104803965, LOC104803975, LOC104804079, LOC104804095, LOC104804128, LOC104804140, LOC104804183, LOC104804218, LOC104804247, LOC104804257, LOC104804258, LOC104804305, LOC104804319, LOC104804352, LOC104804379, LOC104804433, LOC104804443, LOC104804457,
LOC104804515, LOC104804519, LOC104804544, LOC104804554, LOC104804698, LOC104804713, LOC104804789, LOC104804790, LOC104804795, LOC104804811, LOC104804821, LOC104804936, LOC104805045, LOC104805049, LOC104805050, LOC104805058, LOC104805206, LOC104805217, LOC104805276, LOC104805300, LOC104805322, LOC104805406, LOC104805949, LOC104805951, LOC104805953,
LOC104805984, LOC104806101, LOC104806195, LOC104806203, LOC104806242, LOC104806281, LOC104806288, LOC104806289, LOC104806296, LOC104806320, LOC104806340, LOC104806447, LOC104806481, LOC104806482, LOC104806485, LOC104806567, LOC104806639, LOC104806668, LOC104806669, LOC104806700, LOC104806727, LOC104806766, LOC104806805, LOC104806806, LOC104806948,
LOC104806966, LOC104806969, LOC104806987, LOC104806999, LOC104807022, LOC104807029, LOC104807128, LOC104807133, LOC104807136, LOC104807157, LOC104807172, LOC104807235, LOC104807249, LOC104807261, LOC104807330, LOC104807337, LOC104807386, LOC104807390, LOC104807400, LOC104807401, LOC104807416, LOC104807420, LOC104807423, LOC104807433, LOC104807448,
LOC104807449, LOC104807489, LOC104807501, LOC104807509, LOC104807553, LOC104807599, LOC104807623, LOC104807660, LOC104807672, LOC104807680, LOC104807798, LOC104807863, LOC104807894, LOC104807930, LOC104807962, LOC104807968, LOC104807987, LOC104808064, LOC104808077, LOC104808091, LOC104808092, LOC104808097, LOC104808134, LOC104808147, LOC104808148,
LOC104808159, LOC104808204, LOC104808227, LOC104808234, LOC104808296, LOC104808307, LOC104808350, LOC104808357, LOC104808428, LOC104808539, LOC104808555, LOC104808641, LOC104808722, LOC104808725, LOC104808728, LOC104808765, LOC104808815, LOC104808828, LOC104808836, LOC104808878, LOC104808887, LOC104808888, LOC104808932, LOC104809169, LOC104809173,
LOC104809176, LOC104809304, LOC104809305, LOC104809308, LOC104809326, LOC104809346, LOC104809347, LOC104809357, LOC104809366, LOC104809401, LOC104809418, LOC104809433, LOC104809518, LOC104809641, LOC104809661, LOC104809719, LOC104809758, LOC104809796, LOC104809825, LOC104809846, LOC104809859, LOC104809940, LOC104809977, LOC104810028, LOC104810032,
LOC104810034, LOC104810078, LOC104810083, LOC104810142, LOC104810181, LOC104810187, LOC104810271, LOC104810302, LOC104810321, LOC104810344, LOC104810347, LOC104810398, LOC104810408, LOC104810413, LOC104810436, LOC104810464, LOC104810499, LOC104810508, LOC104810524, LOC104810527, LOC104810535, LOC104810542, LOC104810572, LOC104810589, LOC104810692,
LOC104810757, LOC104810861, LOC104810866, LOC104810905, LOC104810958, LOC104811082, LOC104811087, LOC104811181, LOC104811223, LOC104811230, LOC104811267, LOC104811269, LOC104811311, LOC104811372, LOC104811418, LOC104811490, LOC104811597, LOC104811605, LOC104811618, LOC104811620, LOC104811627, LOC104811644, LOC104811654, LOC104811695, LOC104811703,
LOC104811708, LOC104811720, LOC104811722, LOC104811759, LOC104811780, LOC104811792, LOC104811833, LOC104811838, LOC104811850, LOC104811891, LOC104811977, LOC104811985, LOC104812006, LOC104812023, LOC104812059, LOC104812126, LOC104812129, LOC104812141, LOC104812199, LOC104812233, LOC104812255, LOC104812285, LOC104812342, LOC104812351, LOC104812356,
LOC104812382, LOC104812402, LOC104812486, LOC104812489, LOC104812509, LOC104812616, LOC104812640, LOC104812644, LOC104812693, LOC104812712, LOC104812713, LOC104812737, LOC104812740, LOC104812752, LOC104812753, LOC104812765, LOC104812807, LOC104812814, LOC104812856, LOC104812889, LOC104812890, LOC104812911, LOC104812942, LOC104812954, LOC104813017,
LOC104813028, LOC104813029, LOC104813073, LOC104813116, LOC104813141, LOC104813144, LOC104813229, LOC104813291, LOC104813321, LOC104813325, LOC104813352, LOC104813429, LOC104813512, LOC104813525, LOC104813550, LOC104813619, LOC104813620, LOC104813656, LOC104813676, LOC104813701, LOC104813735, LOC104813789, LOC104813814, LOC104813826, LOC104813851,
LOC104813901, LOC104813969, LOC104813996, LOC104813998, LOC104814011, LOC104814090, LOC104814098, LOC104814105, LOC104814138, LOC104814223, LOC104814247, LOC104814390, LOC104814398, LOC104814405, LOC104814408, LOC104814425, LOC104814427, LOC104814450, LOC104814472, LOC104814507, LOC104814509, LOC104814518, LOC104814527, LOC104814528, LOC104814531,
LOC104814557, LOC104814638, LOC104814653, LOC104814785, LOC104814827, LOC104814830, LOC104814841, LOC104814902, LOC104814913, LOC104814958, LOC104814980, LOC104815062, LOC104815126, LOC104815147, LOC104815268, LOC104815321, LOC104815375, LOC104815437, LOC104815439, LOC104815475, LOC104815476, LOC104815486, LOC104815513, LOC104815523, LOC104815593,
LOC104815594, LOC104815623, LOC104815696, LOC104815768, LOC104815778, LOC104815780, LOC104815863, LOC104815872, LOC104815949, LOC104815959, LOC104815979, LOC104815997, LOC104816029, LOC104816036, LOC104816062, LOC104816108, LOC104816140, LOC104816257, LOC104816288, LOC104816315, LOC104816364, LOC104816419, LOC104816457, LOC104816495, LOC104816598,
LOC104816619, LOC104816649, LOC104816653, LOC104816666, LOC104816667, LOC104816803, LOC104816842, LOC104817013, LOC104817041, LOC104817180, LOC104817195, LOC104817209, LOC104817235, LOC104817265, LOC104817273, LOC104817316, LOC104817382, LOC104817395, LOC104817409, LOC104817472, LOC104817493, LOC104817652, LOC104817662, LOC104817781, LOC104817838,
LOC104817889, LOC104817926, LOC104817981, LOC104817982, LOC104818055, LOC104818085, LOC104818108, LOC104818127, LOC104818156, LOC104818201, LOC104818284, LOC104818287, LOC104818344, LOC104818371, LOC104818372, LOC104818376, LOC104818422, LOC104818437, LOC104818505, LOC104818678, LOC104818703, LOC104818737, LOC104818763, LOC104818797, LOC104818815,
LOC104818837, LOC104818851, LOC104818899, LOC104818914, LOC104818926, LOC104818946, LOC104818978, LOC104819003, LOC104819024, LOC104819064, LOC104819106, LOC104819243, LOC104819266, LOC104819302, LOC104819340, LOC104819377, LOC104819378, LOC104819509, LOC104819570, LOC104819582, LOC104819641, LOC104819643, LOC104819691, LOC104819712, LOC104819855,
LOC104819858, LOC104819910, LOC104819914, LOC104819917, LOC104819923, LOC104819979, LOC104819994, LOC104820013, LOC104820015, LOC104820018, LOC104820068, LOC104820134, LOC104820189, LOC104820190, LOC104820201, LOC104820269, LOC104820270, LOC104820274, LOC104820302, LOC104820314, LOC104820319, LOC104820396, LOC104820406, LOC104820610, LOC104820621,
LOC104820662, LOC104820702, LOC104820746, LOC104820748, LOC104820757, LOC104820775, LOC104820786, LOC104820815, LOC104820817, LOC104820847, LOC104820861, LOC104820862, LOC104820901, LOC104820926, LOC104821006, LOC104821028, LOC104821074, LOC104821096, LOC104821106, LOC104821148, LOC104821177, LOC104821203, LOC104821275, LOC104821333, LOC104821343,
LOC104821345, LOC104821558, LOC104821561, LOC104821663, LOC104821699, LOC104821777, LOC104821825, LOC104821958, LOC104821975, LOC104822005, LOC104822069, LOC104822078, LOC104822080, LOC104822178, LOC104822233, LOC104822346, LOC104822400, LOC104822401, LOC104822411, LOC104822486, LOC104822493, LOC104822494, LOC104822523, LOC104822536, LOC104822595,
LOC104822644, LOC104822714, LOC104822725, LOC104822728, LOC104822834, LOC104822843, LOC104822846, LOC104823012, LOC104823029, LOC104823064, LOC104823077, LOC104823092, LOC104823122, LOC104823151, LOC104823215, LOC104823242, LOC104823244, LOC104823252, LOC104823257, LOC104823287, LOC104823292, LOC104823397, LOC104823406, LOC104823505, LOC104823598,
LOC104823658, LOC104823676, LOC104823687, LOC104823893, LOC104823926, LOC104823977, LOC104823998, LOC104824123, LOC104824159, LOC104824230, LOC104824285, LOC104824323, LOC104824375, LOC104824393, LOC104824401, LOC104824406, LOC104824436, LOC104824451, LOC104824486, LOC104824508, LOC104824529, LOC104824545, LOC104824561, LOC104824587, LOC104824683,
LOC104824707, LOC104824709, LOC104824738, LOC104824739, LOC104824752, LOC104824770, LOC104824808, LOC104824823, LOC104824827, LOC104824854, LOC104824872, LOC104824893, LOC104824911, LOC104824912, LOC104824923, LOC104824942, LOC104824948, LOC104825031, LOC104825042, LOC104825060, LOC104825109, LOC104825110, LOC104825115, LOC104825124, LOC104825196,
LOC104825275, LOC104825301, LOC104825305, LOC104825325, LOC104825331, LOC104825343, LOC104825420, LOC104825498, LOC104825559, LOC104825571, LOC104825595, LOC104825606, LOC104825610, LOC104825611, LOC104825624, LOC104825629, LOC104825644, LOC104825656, LOC104825659, LOC104825662, LOC104825742, LOC104825772, LOC104825805, LOC104825809, LOC104825837,
LOC104825930, LOC104825941, LOC104825961, LOC104825977, LOC104825978, LOC104825997, LOC104826008, LOC104826041, LOC104826051, LOC104826066, LOC104826096, LOC104826106, LOC104826159, LOC104826160, LOC104826179, LOC104826209, LOC104826214, LOC104826226, LOC104826257, LOC104826287, LOC104826390, LOC104826408, LOC104826426, LOC104826429, LOC104826447,
LOC104826518, LOC104826544, LOC104826589, LOC104826594, LOC104826597, LOC104826604, LOC104826688, LOC104826710, LOC104826729, LOC104826747, LOC104826751, LOC104826752, LOC104826795, LOC104826842, LOC104826874, LOC104826876, LOC104826895, LOC104826907, LOC104826923, LOC104826955, LOC104826963, LOC104826981, LOC104826985, LOC104826986, LOC104827011,
LOC104827105, LOC104827123, LOC104827124, LOC104827164, LOC104827191, LOC104827194, LOC104827203, LOC104827204, LOC104827220, LOC104827226, LOC104827244, LOC104827273, LOC104827285, LOC104827288, LOC104827336, LOC104827358, LOC104827422, LOC104827432, LOC104827453, LOC104827465, LOC104827604, LOC104827617, LOC104827618, LOC104827645, LOC104827658,
LOC104827684, TRNAA-AGC, TRNAC-GCA, TRNAE-CUC, TRNAG-CCC, TRNAG-GCC, TRNAI-AAU, TRNAK-UUU, TRNAL-CAA, TRNAM-CAU, TRNAN-GUU, TRNAV-AAC

Product: dehydration-responsive element-binding protein 2G
